Organism: Halothece sp. PCC 7418, genome GCF_000317635.1 (Cyanobacteriota); 1 of 2 orthologous groups of one pathway present.

- AsnB, Asparagine synthetase B (glutamine-hydrolyzing) (COG0367; EC 6.3.5.4): PCC7418_RS00500 (WP_216086658.1, 530 aa), PCC7418_RS00535 (WP_015224232.1, 553 aa)
Not found in this genome: AsnA (COG2502)

Pathway or system: Asparagine biosynthesis.
